Pathway: Valine, leucine and isoleucine biosynthesis - Devosia rhodophyticola
KEGG pathway drp00290
Organism: Devosia rhodophyticola (Prokaryotes > Bacteria > Alphaproteobacteria > Devosia)
The steps and any description are KEGG's general ones. This genome's genes are matched to them by orthology.
Class: Metabolism > Amino acid metabolism

Valine/isoleucine biosynthesis, pyruvate => valine / 2-oxobutanoate => isoleucine (module M00019, complete in this genome)
1) Pyruvate => (S)-2-Acetolactate. (S)-2-Acetolactate + CO2 <=> 2 Pyruvate (R00226, EC 2.2.1.6). Catalysed by acetolactate synthase I/II/III large subunit: PSQ90_13920; acetolactate synthase I/III small subunit: ilvN (PSQ90_13925).
2) (S)-2-Acetolactate <=> 3-Hydroxy-3-methyl-2-oxobutanoic acid (R05071, EC 1.1.1.86). Catalysed by ketol-acid reductoisomerase: ilvC (PSQ90_13960).
3) 3-Hydroxy-3-methyl-2-oxobutanoic acid <=> (R)-2,3-Dihydroxy-3-methylbutanoate. (R)-2,3-Dihydroxy-3-methylbutanoate + NADP+ <=> 3-Hydroxy-3-methyl-2-oxobutanoic acid + NADPH + H+ (R04440, EC 1.1.1.86). Catalysed by ketol-acid reductoisomerase: ilvC.
  Alternative to steps 2-3: (S)-2-Acetolactate => (R)-2,3-Dihydroxy-3-methylbutanoate. (R)-2,3-Dihydroxy-3-methylbutanoate + NADP+ <=> (S)-2-Acetolactate + NADPH + H+ (R04439, EC 1.1.1.86). Catalysed by ketol-acid reductoisomerase: ilvC.
4) (R)-2,3-Dihydroxy-3-methylbutanoate => 3-Methyl-2-oxobutanoic acid. (R)-2,3-Dihydroxy-3-methylbutanoate <=> 3-Methyl-2-oxobutanoic acid + H2O (R04441, EC 4.2.1.9). Catalysed by dihydroxy-acid dehydratase: ilvD (PSQ90_10275).
5) 3-Methyl-2-oxobutanoic acid => L-Valine. L-Valine + 2-Oxoglutarate <=> 3-Methyl-2-oxobutanoic acid + L-Glutamate (R01214, EC 2.6.1.42). Catalysed by branched-chain amino acid aminotransferase: PSQ90_01780, PSQ90_12385.
6) New starting compound: 2-Oxobutanoate => (S)-2-Aceto-2-hydroxybutanoate. Pyruvate + 2-Oxobutanoate <=> (S)-2-Aceto-2-hydroxybutanoate + CO2 (R08648, EC 2.2.1.6). Catalysed by acetolactate synthase I/II/III large subunit: PSQ90_13920; acetolactate synthase I/III small subunit: ilvN.
7) (S)-2-Aceto-2-hydroxybutanoate <=> (R)-3-Hydroxy-3-methyl-2-oxopentanoate (R05069, EC 1.1.1.86). Catalysed by ketol-acid reductoisomerase: ilvC.
8) (R)-3-Hydroxy-3-methyl-2-oxopentanoate <=> (R)-2,3-Dihydroxy-3-methylpentanoate. (R)-2,3-Dihydroxy-3-methylpentanoate + NADP+ <=> (R)-3-Hydroxy-3-methyl-2-oxopentanoate + NADPH + H+ (R05068, EC 1.1.1.86). Catalysed by ketol-acid reductoisomerase: ilvC.
9) (R)-2,3-Dihydroxy-3-methylpentanoate => (S)-3-Methyl-2-oxopentanoic acid. (R)-2,3-Dihydroxy-3-methylpentanoate <=> (S)-3-Methyl-2-oxopentanoic acid + H2O (R05070, EC 4.2.1.9). Catalysed by dihydroxy-acid dehydratase: ilvD.
10) (S)-3-Methyl-2-oxopentanoic acid => L-Isoleucine. L-Isoleucine + 2-Oxoglutarate <=> (S)-3-Methyl-2-oxopentanoic acid + L-Glutamate (R02199, EC 2.6.1.42). Catalysed by branched-chain amino acid aminotransferase: PSQ90_01780, PSQ90_12385.

Leucine biosynthesis, 2-oxoisovalerate => 2-oxoisocaproate (module M00432, complete in this genome)
1) 3-Methyl-2-oxobutanoic acid + Acetyl-CoA => alpha-Isopropylmalate. alpha-Isopropylmalate + CoA <=> Acetyl-CoA + 3-Methyl-2-oxobutanoic acid + H2O (R01213, EC 2.3.3.13). Catalysed by 2-isopropylmalate synthase: cimA (PSQ90_02410), PSQ90_13980.
2) alpha-Isopropylmalate <=> (2R,3S)-3-Isopropylmalate. alpha-Isopropylmalate <=> 2-Isopropylmaleate + H2O (R03968, EC 4.2.1.33). Catalysed by 3-isopropylmalate/(R)-2-methylmalate dehydratase large subunit: leuC (PSQ90_08745); 3-isopropylmalate/(R)-2-methylmalate dehydratase small subunit: leuD (PSQ90_08785). Then: (2R,3S)-3-Isopropylmalate <=> 2-Isopropylmaleate + H2O (R04001, EC 4.2.1.33). Catalysed by 3-isopropylmalate/(R)-2-methylmalate dehydratase large subunit: leuC; 3-isopropylmalate/(R)-2-methylmalate dehydratase small subunit: leuD.
3) (2R,3S)-3-Isopropylmalate => 4-Methyl-2-oxopentanoate. (2R,3S)-3-Isopropylmalate + NAD+ <=> (2S)-2-Isopropyl-3-oxosuccinate + NADH + H+ (R04426, EC 1.1.1.85). Catalysed by 3-isopropylmalate dehydrogenase: leuB (PSQ90_08790), PSQ90_09255. Then: 4-Methyl-2-oxopentanoate + CO2 <=> (2S)-2-Isopropyl-3-oxosuccinate (R01652). Non-enzymatic.

Isoleucine biosynthesis, pyruvate => 2-oxobutanoate (module M00535, partly present)
1) Pyruvate => (R)-2-Methylmalate. Reaction R07399. No gene is listed for this step.
2) (R)-2-Methylmalate => 2-Methylmaleate. (R)-2-Methylmalate <=> 2-Methylmaleate + H2O (R03896, EC 4.2.1.35). Catalysed by 3-isopropylmalate/(R)-2-methylmalate dehydratase large subunit: leuC; 3-isopropylmalate/(R)-2-methylmalate dehydratase small subunit: leuD.
3) 2-Methylmaleate => D-erythro-3-Methylmalate. 2-Methylmaleate + H2O <=> D-erythro-3-Methylmalate (R03898, EC 4.2.1.35). Catalysed by 3-isopropylmalate/(R)-2-methylmalate dehydratase large subunit: leuC; 3-isopropylmalate/(R)-2-methylmalate dehydratase small subunit: leuD.
4) D-erythro-3-Methylmalate => 2-Oxobutanoate. 2-Oxobutanoate + CO2 + NADH + H+ <=> D-erythro-3-Methylmalate + NAD+ (R00994, EC 1.1.1.85). Catalysed by 3-isopropylmalate dehydrogenase: leuB, PSQ90_09255.

Further reactions
  L-Threonine => 2-Oxobutanoate. L-Threonine <=> 2-Oxobutanoate + Ammonia (R00996, EC 4.3.1.19). Catalysed by threonine dehydratase: eutB (PSQ90_06535).
  L-Leucine <=> 4-Methyl-2-oxopentanoate. L-Leucine + 2-Oxoglutarate <=> 4-Methyl-2-oxopentanoate + L-Glutamate (R01090, EC 2.6.1.42). Catalysed by branched-chain amino acid aminotransferase: PSQ90_01780, PSQ90_12385.

Modules complete in this genome
  Valine/isoleucine biosynthesis, pyruvate => valine / 2-oxobutanoate => isoleucine (M00019)
  Isoleucine biosynthesis, threonine => 2-oxobutanoate => isoleucine (M00570)
  Leucine biosynthesis, 2-oxoisovalerate => 2-oxoisocaproate (M00432)
